beta-Lactam resistance - Natrinema zhouii
KEGG pathway nay01501
Organism: Natrinema zhouii (Prokaryotes > Archaea > Methanobacteriota > Natrinema)
The steps and any description are KEGG's general ones. This genome's genes are matched to them by orthology.
Class: Human Diseases > Drug resistance: antimicrobial

Genes:
  HYG81_23535: glycoside hydrolase family 3 protein [K01207; EC 3.2.1.52]
